Organism: Setaria italica
Source: MapMan bin assignment (PLAZA 5.0)

Genes assigned to this bin (1):
- Seita.1G279000

MapMan bin: Vesicle trafficking > post-Golgi trafficking > clathrin coated vesicle (CCV) machinery > AP-2 cargo adaptor complex > medium subunit mu (AP2M)
Identifier: 22.3.1.3.3
Parent bin: Vesicle trafficking > post-Golgi trafficking > clathrin coated vesicle (CCV) machinery > AP-2 cargo adaptor complex
